Organism: Oxalobacter paraformigenes. Proteins placed by automatic annotation (unreviewed entries).

Sub-pathway: isocitrate from oxaloacetate
Step 1 of 2: citrate synthase (unknown stereospecificity) (EC 2.3.3.16); citrate (Si)-synthase (EC 2.3.3.1). Genes: OFAG_01139 (C3X450)
  oxaloacetate + acetyl-CoA + H2O = citrate + CoA + H(+) [RHEA:16845]
Step 2 of 2: aconitate hydratase (EC 4.2.1.3). Genes: OFAG_00084 (C3X718)
  citrate = D-threo-isocitrate [RHEA:10336]

Sub-pathway: succinate from succinyl-CoA (ligase route)
Step 1 of 1: succinate--CoA ligase (ADP-forming) (EC 6.2.1.5); succinate--CoA ligase (GDP-forming) (EC 6.2.1.4). Genes: sucD (OFAG_01521, C3X582), sucC (OFAG_01522, C3X583)
  succinate + ATP + CoA = succinyl-CoA + ADP + phosphate [RHEA:17661]
  GTP + succinate + CoA = succinyl-CoA + GDP + phosphate [RHEA:22120]

Pathway: tricarboxylic acid cycle (carbohydrate metabolism) in Oxalobacter paraformigenes.
